A KEGG organism pathway
Organism: Candidatus Blochmanniella floridana (Prokaryotes > Bacteria > Enterobacteria > Blochmanniella)
Derived from the reference map by orthology, which does not show that the pathway is active here.

Genes
  trpE (Bfl426): anthranilate synthase component I [K01657; EC 4.1.3.27]
  trpG (Bfl427): anthranilate synthase component II [K01658; EC 4.1.3.27]
  aroF (Bfl177): phospho-2-dehydro-3-deoxyheptonate aldolase, tyr-sensitive [K01626; EC 2.5.1.54]
  zur (Bfl026): zinc uptake regulation protein [K09823]
  ribA (Bfl425): GTP cyclohydrolase II [K01497; EC 3.5.4.25]
  ribD (Bfl234): bifunctional pyrimidine deaminase/reductase in pathway of riboflavin synthesis [K11752; EC 3.5.4.26, 1.1.1.193]
  yidC (Bfl012): Preprotein translocase subunit YidC [K03217]
  secE (Bfl563): preprotein translocase SecE subunit [K03073]
  secY (Bfl211): preprotein translocase subunit secY [K03076]
  yajC (Bfl231): preprotein translocase YajC subunit [K03210]
  secA (Bfl148): preprotein translocase SecA subunit [K03070; EC 7.4.2.8]
  ftsY (Bfl627): cell division protein FtsY [K03110]
  ffh (Bfl172): 4.5S-RNP protein, GTP binding export factor, part of signal recognition particle with 4.5 RNA [K03106; EC 3.6.5.4]

Name of this pathway: Quorum sensing - Candidatus Blochmanniella floridana
KEGG pathway bfl02024
Class: Cellular Processes > Cellular community - prokaryotes
